Organism: Maricaulis maris MCS10, genome GCF_000014745.1 (Alphaproteobacteria); 6 of 9 orthologous groups of one pathway present.

- NadB, Aspartate oxidase (COG0029; EC 1.4.3.16): MMAR10_RS04095 (WP_011642730.1, 547 aa)
  L-aspartate + O2 = iminosuccinate + H2O2
- NadA, Quinolinate synthase (COG0379; EC 2.5.1.72): MMAR10_RS04100 (WP_011642731.1, 369 aa)
  iminosuccinate + dihydroxyacetone phosphate = quinolinate + phosphate + 2 H2O + H(+)
- NadC, Nicotinate-nucleotide pyrophosphorylase (COG0157; EC 2.4.2.19): MMAR10_RS04090 (WP_011642729.1, 282 aa)
  nicotinate beta-D-ribonucleotide + CO2 + diphosphate = quinolinate + 5-phospho-alpha-D-ribose 1-diphosphate + 2 H(+)
- NadD, Nicotinate mononucleotide adenylyltransferase (COG1057; EC 2.7.7.18): MMAR10_RS14395 (WP_011644717.1, 200 aa)
  nicotinate beta-D-ribonucleotide + ATP + H(+) = deamido-NAD(+) + diphosphate
- NadE, NAD+ synthase (COG0171; EC 6.3.1.5): MMAR10_RS05095 (WP_011642922.1, 552 aa)
  deamido-NAD(+) + NH4(+) + ATP = AMP + diphosphate + NAD(+) + H(+)
- PncC, Nicotinamide mononucleotide deamidase (COG1546; EC 3.5.1.42): MMAR10_RS07460 (WP_011643377.1, 166 aa)
  beta-nicotinamide D-ribonucleotide + H2O = nicotinate beta-D-ribonucleotide + NH4(+)
Not found in this genome: PncB (COG1488), NadR (COG1056), NadR3 (COG3172)

Pathway or system: NAD biosynthesis.
